# Cell cycle organisation > organellar DNA replication > DNA gyrase complex > subunit A

Organism: Lotus japonicus
Source: MapMan bin assignment (PLAZA 5.0)

Genes assigned to this bin (1):
- Lj2g0000078

Identifier: 13.5.3.1
Parent bin: Cell cycle organisation > organellar DNA replication > DNA gyrase complex
